A KEGG organism pathway
Organism: Oceanicoccus sagamiensis (Prokaryotes > Bacteria > other Gammaproteobacteria > Oceanicoccus)
Derived from the reference map by orthology, which does not show that the pathway is active here.

## Reactions
- 1-Acyl-sn-glycerol 3-phosphate => Phosphatidate. Phosphatidate + CoA <=> 1-Acyl-sn-glycerol 3-phosphate + Acyl-CoA (R02241, EC 2.3.1.51). Catalysed by 1-acyl-sn-glycerol-3-phosphate acyltransferase: BST96_07810.
- 1,2-Diacyl-sn-glycerol => Triacylglycerol. Triacylglycerol + CoA <=> 1,2-Diacyl-sn-glycerol + Acyl-CoA (R02251, EC 2.3.1.20). Catalysed by wax synthase / diacylglycerol O-acyltransferase: BST96_01485.
- Glycerol => sn-Glycerol 3-phosphate. ATP + Glycerol <=> ADP + sn-Glycerol 3-phosphate (R00847, EC 2.7.1.30). Catalysed by glycerol kinase: BST96_03195.
- D-Glyceraldehyde <=> D-Glycerate. D-Glyceraldehyde + NAD+ + H2O <=> D-Glycerate + NADH + H+ (R01752, EC 1.2.1.3). Catalysed by aldehyde dehydrogenase (NAD+): BST96_02605, BST96_16835, BST96_17860, BST96_20245.
- D-Glycerate => 3-Phospho-D-glycerate. ATP + D-Glycerate <=> ADP + 3-Phospho-D-glycerate (R01514, EC 2.7.1.31). Catalysed by D-glycerate 3-kinase: BST96_06280.
- Acyl-[acyl-carrier protein] => Acyl phosphate. Acyl-[acyl-carrier protein] + Orthophosphate <=> Acyl phosphate + Acyl-carrier protein (R12240, EC 2.3.1.274). Catalysed by phosphate acyltransferase: BST96_16315.

The pathway described above: Glycerolipid metabolism - Oceanicoccus sagamiensis
KEGG pathway osg00561
Class: Metabolism > Lipid metabolism
